# Protein modification > phosphorylation > AGC protein kinase superfamily > protein kinase (AGC-VIII)

Organism: Solanum tuberosum
Source: MapMan bin assignment (PLAZA 5.0)

Genes assigned to this bin (18):
LOC102578413, LOC102578527, LOC102579017, LOC102579874, LOC102580221, LOC102580266, LOC102580814, LOC102586543, LOC102587402, LOC102596558, LOC102598471, LOC102598624, LOC102598878, LOC102599591, LOC102599640, LOC102600576, LOC102603264, LOC102604227

Identifier: 18.4.6.5
Parent bin: Protein modification > phosphorylation > AGC protein kinase superfamily
